Ccdc107
Organism: Rattus norvegicus (translated from human by orthology)
Identifier: D4A3Y2

Regulation collected from pathway and interaction resources:
E2f4 regulates transcription of Ccdc107 [HTRIdb; PMID 17531812]
Binding partners, no direction known: A6J690 [HPRD, SPIKE; PMID 16713569, 17145710]